Malonyl-CoA biosynthesis in Delphinapterus leucas

Class: Lipid metabolism. Proteins placed by automatic annotation (unreviewed entries).

Sub-pathway: malonyl-CoA from acetyl-CoA
Step 1 of 1: acetyl-CoA carboxylase (EC 6.4.1.2). Genes: ACACB (A0A2Y9LD97), ACACA (A0A2Y9LFG2)
  hydrogencarbonate + acetyl-CoA + ATP = malonyl-CoA + ADP + phosphate + H(+) [RHEA:11308]
